Binding and Uptake of Ligands by Scavenger Receptors

Organism: Sus scrofa
Source: Reactome R-SSC-2173782; GO: receptor-mediated endocytosis (GO:0006898)

Inferred computationally, by protein orthology, from the curated human pathway; names of forms and residue numbers follow that pathway's proteins.

References, PMID: 16511968, 218198, 15904923, 19659436, 19388903

Parent pathway: Vesicle-mediated transport
Sub-pathways:
- Scavenging by Class B Receptors
- Scavenging of heme from plasma
- Scavenging by Class H Receptors
- Scavenging by Class A Receptors

Members (sub-pathways included) (103): A0A075B7H8, A0A075B7H9, A0A075B7I5, A0A075B7I6, A0A075B7I9, A0A075B7J0, A0A0A0MY58, A0A286ZIM1, A0A286ZKR7, A0A286ZLN6, A0A286ZMU4, A0A286ZP42, A0A286ZQH2, A0A286ZSX6, A0A286ZU07, A0A286ZUL8, A0A287A3T6, A0A287A7S8, A0A287AA42, A0A287ADE7, A0A287AE51, A0A287AKW2, A0A287ALJ6, A0A287AM45, A0A287AM58, A0A287ANU5, A0A287AP28, A0A287APG4, A0A287ATE3, A0A287AU93, A0A287AUR4, A0A287AWH3, A0A287AWQ8, A0A287AYC4, A0A287B1Y4, A0A287B5G0, A0A287BDV3, A0A287BH28, A0A287BHK5, A0A287BLH9, A0A287BMT4, A0A287BNX9, A0A287BRE1, A0A5G2NLY0, A0A5G2Q7F8, A0A5G2Q7Q6, A0A5G2R9V1, A0A8W4F7N5, A0A8W4F807, A0A8W4F9I3, A0A8W4FA34, A0A8W4FAN5, A0A8W4FC67, A0A8W4FDG3, A0A8W4FEK6, A0A8W4FEL9, A0A8W4FHQ3, A0A8W4FHY5, A0A8W4FI53, A0A8W4FJL3, A0A8W4FLJ3, A0A8W4FMG3, A0A8W4FMI6, A0A8W4FN37, A0A8W4FNE8, A0A8W4FQ38, A0A8W4FQC5, ALB, AMBP, APOA1, APOB, APOE, CALR, CD163, CD36, CD5L, COLEC11, F1S9H7, F1STC2, F1STC3, F1STC5, HBB, HMGB1, HP, HPX, HSP90B1, I3L6U3, I3LBK0, IGLL1, JCHAIN, LOC100125542, LOC100156062, LOC106510284, LOC110259958, MASP1, MSR1, P01846, PRDX1, S100A9, SCARB1, SPARC, STAB1, STAB2